Organism: Hordeum vulgare subsp. vulgare
Source: BarleyCyc enzyme list, placed on PMN pathways by enzyme name (computationally predicted pathway/genome database)

Steps:
1. 2 coniferyl alcohol + hydrogen peroxide => 2 coniferyl alcohol radical + 2 H2O (EC 1.11.1.7)
   no enzyme is linked to this step in the database
2. 4 coniferyl alcohol + dioxygen => 4 coniferyl alcohol radical + 2 H2O (EC 1.10.3.2)
   no enzyme is linked to this step in the database
3. 2 coniferyl alcohol radical => (+)-pinoresinol (EC 1.10.3.-)
   no enzyme is linked to this step in the database
   follows step 1
4. H+ + (+)-pinoresinol + NADPH => (+)-lariciresinol + NADP+ (EC 1.23.1.1)
   enzyme: (+)-pinoresinol reductase, encoded by HORVU.MOREX.r3.7HG0671550, HORVU.MOREX.r3.2HG0108360
5. (+)-lariciresinol + NADPH + H+ => (-)-secoisolariciresinol + NADP+ (EC 1.23.1.2)
   enzyme: (-)-lariciresinol reductase, encoded by HORVU.MOREX.r3.7HG0671550, HORVU.MOREX.r3.2HG0108360
6. (-)-secoisolariciresinol + NAD+ => H+ + (3R,4R)-3,4-bis(4-hydroxy-3-methoxybenzyl)tetrahydro-2-furanol + NADH (EC 1.1.1)
   enzyme: Secoisolariciresinol dehydrogenase, encoded by HORVU.MOREX.r3.2HG0115600
7. (3R,4R)-3,4-bis(4-hydroxy-3-methoxybenzyl)tetrahydro-2-furanol + NAD+ => H+ + (-)-matairesinol + NADH (EC 1.1.1.-)
   no enzyme is linked to this step in the database
8. 2 coniferyl alcohol radical => (-)-pinoresinol
   no enzyme is linked to this step in the database
   follows step 2, 1
9. (-)-pinoresinol + NADPH + H+ => (-)-lariciresinol + NADP+ (EC 1.23.1.3)
   enzyme: (+)-pinoresinol reductase, encoded by HORVU.MOREX.r3.7HG0671550, HORVU.MOREX.r3.2HG0108360
10. (-)-lariciresinol + NADPH + H+ => (+)-secoisolariciresinol + NADP+ (EC 1.23.1.4)
   enzyme: (-)-lariciresinol reductase, encoded by HORVU.MOREX.r3.7HG0671550, HORVU.MOREX.r3.2HG0108360

Genes (3): HORVU.MOREX.r3.7HG0671550, HORVU.MOREX.r3.2HG0108360, HORVU.MOREX.r3.2HG0115600

This is the pathway matairesinol biosynthesis

Identifier: PWY-5466
Pathway class: Lignan Biosynthesis
Linked pathways: (+)-pinoresinol -> sesamin biosynthesis; coniferyl alcohol -> phenylpropanoid biosynthesis
Evidence in the reference record: computational

Summary (from the reference record of this pathway):
General background: Lignans are a group of dimeric and/or oligomeric plant natural compounds of phenylpropanoid origin. They represent a structurally highly diverse compound class that is characterized by a 8,8'-linkage found in the C6-C3 dimers of coniferyl alcohol or other cinnamoyl alcohols although other interunit linkages (e.g. 8-5', 8-O-4) may also occur. Lignans and lignins are biosynthesized in two major branches which descend from the phenylpropanoid pathway. During the conquest of land this pathway has been substantially advanced with consequences for derivative biosyntheses such as for lignins/lignans, hydrolyzable and condensed tannins and flavonoids. Lignans are widespread among the plant kingdom but have not been found in aquatic plants such as algae indicating their crucial contribution to adaptation and fitness of terrestrial plants [PMID 11423139]. The structural biopolymers lignins and lignans accomplish different tasks in plants, lignins are involved in structural support and lignans have been attributed to protection and defense as their primary physiological functions. Taken together lignins and lignans count for about 30% of carbon in vascular plants. Beside their recognized functions as defense compounds in plants some lignans have attracted the attention of scientists because of their application in medicine and human health. Lignans possess most effective health protective and curative properties and have been employed as antioxidants [PMID 14995053], anti-carcinogenic agents [PMID 10800470] [PMID 16311631] and phytoestrogens [PMID 15377220]. Lignans can be subdivided into several structural subfamilies. The matairesinol pathway is an excellent example for a pathway that not only contains several types of lignans but also gives rise to other lignan subfamilies. (+)-pinoresinol (a furofuran) is sequentially converted to (+)-lariciresinol (a benzylaryltetrahydrofuran), (-)-secoisolariciresinol (a dibenzylbutane) and (-)-matairesinol (a dibenzylbutyrolactone) which is an intermediate in the biosynthetic route towards podophyllotoxin (an aryltetrahydronaphthalene) (compare 6-methoxypodophyllotoxin biosynthesis). About the pathway: Most lignans are optically active which results from the stereo-specific linkage that builds the various dimers. The unique protein that mediates the regio- and stereospecificity of bimolecular phenoxy radical coupling to generate oligomeric lignans and polymeric lignins has been identified and characterized [PMID 8994027]. It could be demonstrated that this protein forms a multigene family in plants [PMID 12359517] which are not limited to the formation of lignans but has been found to be involved in other biosyntheses of various phenolics employing corresponding radicals. The protein named 'dirigent protein' (DP) does not express any catalytic activity and serves only to bind and orientate the coniferyl alcohol-derived free radicals [PMID 10859176] [PMID 16023845]. The first step of the biosynthesis therefore includes two proteins, one enzyme which may be a unspecific oxidase and/or laccase and the dirigent protein mediating the radical-radical coupling with two coniferyl alcohol radical substrates [PMID 12135368] [PMID 14992596]. Two distinct enzyme classes of (+)-pinoresinol/(+)-lariciresinol reductase (PLR) have been identified that catalyze the second step in the matairesinol biosynthesis. Those enzymes are bifunctional and catalyze the enantioselective reduction of (+)-pinoresinol and (+)-lariciresinol towards (-)-secoisolaricinol as discovered in Forsythia [PMID 8910615] - left branch of the pathway- or engenders the formation of the opposite enantiomer (+)-secoisolariciresinol from (-)-pinoresinol and (-)-lariciresinol intermediates as demonstrated in western red cedar [PMID 9872995] - right branch of the pathway. Those enantiospecific enzymes have also been found in different species of the same genus [PMID 15949826]. Another bifunctional enzyme, i.e. (-)-secoisolariciresinol dehydrogenase (SDH) affords the formation of (-)-matairesinol [PMID 2037574] via the stable intermediate (-)-lactol [PMID 11278426]. The reaction mechanism was investigated in detail by means of the crystallized protein and it was shown that a catalytic triad with a strictly conserved tyrosine residue [PMID 15653677] was essential for catalytic activity [PMID 16493463].
